A KEGG organism pathway
Organism: Vollenhovia emeryi (Eukaryotes > Animals > Insects > Hymenoptera)
Derived from the reference map by orthology, which does not show that the pathway is active here.

Reaction sequence 1:
1) L-Methionine => S-Adenosyl-L-methionine. Orthophosphate + Diphosphate + S-Adenosyl-L-methionine <=> ATP + L-Methionine + H2O (R00177, EC 2.5.1.6). Catalysed by S-adenosylmethionine synthetase: Sam-S (105569883).
2) S-Adenosyl-L-methionine => S-Adenosyl-L-homocysteine. S-Adenosyl-L-methionine + DNA cytosine <=> S-Adenosyl-L-homocysteine + 5-Methylcytosine in DNA (R04858, EC 2.1.1.37). Catalysed by DNA (cytosine-5)-methyltransferase 1: Dnmt1a (105569527).
3) S-Adenosyl-L-homocysteine => L-Homocysteine. S-Adenosyl-L-homocysteine + H2O <=> Adenosine + L-Homocysteine (R00192, EC 3.13.2.1). Catalysed by adenosylhomocysteinase: Ahcy (105563086), 105565907.
4) L-Serine + L-Homocysteine => L-Cystathionine. L-Serine + L-Homocysteine <=> L-Cystathionine + H2O (R01290, EC 4.2.1.22). Catalysed by cystathionine beta-synthase: Cbs (105564237).

Reaction sequence 2 (genes listed for only part of it):
1) L-Methionine => S-Adenosyl-L-methionine. Reaction R00177 (Sam-S), as in step 1 of reaction sequence 1.
2) S-Adenosyl-L-methionine => S-Adenosylmethioninamine. S-Adenosyl-L-methionine + H+ <=> S-Adenosylmethioninamine + CO2 (R00178, EC 4.1.1.50). Catalysed by S-adenosylmethionine decarboxylase: SamDC (105567520).
3) S-Adenosylmethioninamine => 5'-Methylthioadenosine. S-Adenosylmethioninamine + Putrescine <=> 5'-Methylthioadenosine + Spermidine (R01920, EC 2.5.1.16). Catalysed by spermidine synthase: SpdS (105565512).
4) 5'-Methylthioadenosine => 5-Methylthio-D-ribose. Reaction R01401. No gene is listed for this step.
5) 5-Methylthio-D-ribose => S-Methyl-5-thio-D-ribose 1-phosphate. Reaction R04143. No gene is listed for this step.
  Alternative to steps 4-5: 5'-Methylthioadenosine => S-Methyl-5-thio-D-ribose 1-phosphate. 5'-Methylthioadenosine + Orthophosphate <=> Adenine + S-Methyl-5-thio-D-ribose 1-phosphate (R01402, EC 2.4.2.28). Catalysed by 5'-methylthioadenosine phosphorylase: 105568696.
6) S-Methyl-5-thio-D-ribose 1-phosphate <=> S-Methyl-5-thio-D-ribulose 1-phosphate (R04420, EC 5.3.1.23). Catalysed by methylthioribose-1-phosphate isomerase: 105560977.
7) S-Methyl-5-thio-D-ribulose 1-phosphate => 2,3-Diketo-5-methylthiopentyl-1-phosphate. S-Methyl-5-thio-D-ribulose 1-phosphate <=> 2,3-Diketo-5-methylthiopentyl-1-phosphate + H2O (R07392, EC 4.2.1.109). Catalysed by methylthioribulose-1-phosphate dehydratase: 105558947.
8) 2,3-Diketo-5-methylthiopentyl-1-phosphate => 2-Hydroxy-3-keto-5-methylthiopentenyl-1-phosphate. Reaction R07393. No gene is listed for this step.
9) 2-Hydroxy-3-keto-5-methylthiopentenyl-1-phosphate => 1,2-Dihydroxy-5-(methylthio)pent-1-en-3-one. Reaction R07394. No gene is listed for this step.
  Alternative to steps 8-9: 2,3-Diketo-5-methylthiopentyl-1-phosphate => 1,2-Dihydroxy-5-(methylthio)pent-1-en-3-one. 2,3-Diketo-5-methylthiopentyl-1-phosphate + H2O <=> 1,2-Dihydroxy-5-(methylthio)pent-1-en-3-one + Orthophosphate (R07395, EC 3.1.3.77). Catalysed by enolase-phosphatase E1: Enoph (105567711).
10) 1,2-Dihydroxy-5-(methylthio)pent-1-en-3-one => 4-Methylthio-2-oxobutanoic acid. 1,2-Dihydroxy-5-(methylthio)pent-1-en-3-one + Oxygen <=> 4-Methylthio-2-oxobutanoic acid + Formate (R07364, EC 1.13.11.54). Catalysed by 1,2-dihydroxy-3-keto-5-methylthiopentene dioxygenase: Adi1 (105567571).
11) 4-Methylthio-2-oxobutanoic acid => L-Methionine. 4-Methylthio-2-oxobutanoic acid + L-Glutamate <=> L-Methionine + 2-Oxoglutarate (R07396, EC 2.6.1.5). Catalysed by tyrosine aminotransferase: Tat (105562064).

Further reactions:
  L-Cystathionine => L-Homocysteine. L-Cystathionine + H2O <=> L-Homocysteine + Ammonia + Pyruvate (R01286, EC 4.4.1.13). Catalysed by kynurenine---oxoglutarate transaminase / cysteine-S-conjugate beta-lyase / glutamine---phenylpyruvate transaminase: Kyat (105570617).
  L-Cystathionine <=> L-Cysteine. L-Cystathionine + H2O <=> L-Cysteine + Ammonia + 2-Oxobutanoate (R01001, EC 4.4.1.1). Catalysed by cystathionine gamma-lyase: Cth (105560809).
  S-Adenosyl-L-methionine => S-Adenosyl-L-homocysteine. S-Adenosyl-L-methionine + Glycine <=> S-Adenosyl-L-homocysteine + Sarcosine (R00367, EC 2.1.1.20). Catalysed by glycine N-methyltransferase: Gnmt (105561988).
  S-Adenosylmethioninamine => 5'-Methylthioadenosine. S-Adenosylmethioninamine + Spermidine <=> 5'-Methylthioadenosine + Spermine (R02869, EC 2.5.1.22). Catalysed by spermine synthase: Sms (105570564).
  1,2-Dihydroxy-5-(methylthio)pent-1-en-3-one => 3-(Methylthio)propanoate. 1,2-Dihydroxy-5-(methylthio)pent-1-en-3-one + Oxygen <=> 3-(Methylthio)propanoate + Formate + CO (R07363, EC 1.13.11.53). Catalysed by 1,2-dihydroxy-3-keto-5-methylthiopentene dioxygenase: Adi1.
  L-Homocysteine => L-Methionine. S-Methyl-L-methionine + L-Homocysteine <=> 2 L-Methionine (R11063, EC 2.1.1.10). Catalysed by homocysteine S-methyltransferase: 105563798, 105567294.
  2-Oxobutanoate <=> (S)-2-Aminobutanoate. (S)-2-Aminobutanoate + 2-Oxoglutarate <=> 2-Oxobutanoate + L-Glutamate (R10991, EC 2.6.1.42). Catalysed by branched-chain amino acid aminotransferase: Bcat (105557177).
  (S)-2-Aminobutanoate => gamma-L-Glutamyl-L-2-aminobutyrate. ATP + L-Glutamate + (S)-2-Aminobutanoate <=> ADP + Orthophosphate + gamma-L-Glutamyl-L-2-aminobutyrate (R10993, EC 6.3.2.2). Catalysed by glutamate---cysteine ligase catalytic subunit: Gclc (105564295); glutamate---cysteine ligase regulatory subunit: Gclm (105563983).
  gamma-L-Glutamyl-L-2-aminobutyrate => Ophthalmate. ATP + gamma-L-Glutamyl-L-2-aminobutyrate + Glycine <=> ADP + Orthophosphate + Ophthalmate (R10994, EC 6.3.2.3). Catalysed by glutathione synthase: 105570453, 105559847.
  L-Cysteine <=> Pyruvate. L-Cysteine + H2O <=> Hydrogen sulfide + Pyruvate + Ammonia (R00782, EC 4.4.1.1, 4.4.1.13). Catalysed by kynurenine---oxoglutarate transaminase / cysteine-S-conjugate beta-lyase / glutamine---phenylpyruvate transaminase: Kyat; cystathionine gamma-lyase: Cth.
  L-Cysteine => 3-Sulfino-L-alanine. L-Cysteine + Oxygen <=> 3-Sulfino-L-alanine (R00893, EC 1.13.11.20). Catalysed by cysteine dioxygenase: 105564992.
  3-Sulfino-L-alanine => 3-Sulfinylpyruvate. 3-Sulfino-L-alanine + 2-Oxoglutarate <=> 3-Sulfinylpyruvate + L-Glutamate (R02619, EC 2.6.1.1). Catalysed by aspartate aminotransferase, cytoplasmic: Got1 (105560396); aspartate aminotransferase, mitochondrial: Got2 (105562821).
  Mercaptopyruvate => 3-Mercaptolactate. 3-Mercaptolactate + NAD+ <=> Mercaptopyruvate + NADH + H+ (R03104, EC 1.1.1.27). Catalysed by L-lactate dehydrogenase: 105564540, 105564541.
  L-Cysteine <=> Mercaptopyruvate. L-Cysteine + 2-Oxoglutarate <=> Mercaptopyruvate + Glutamate (R00896, EC 2.6.1.1). Catalysed by aspartate aminotransferase, cytoplasmic: Got1; aspartate aminotransferase, mitochondrial: Got2.
  L-Cysteate <=> 3-Sulfopyruvate. L-Cysteate + 2-Oxoglutarate <=> 3-Sulfopyruvate + L-Glutamate (R02433, EC 2.6.1.1). Catalysed by aspartate aminotransferase, cytoplasmic: Got1; aspartate aminotransferase, mitochondrial: Got2.
  L-Cystine => Thiocysteine. L-Cystine + H2O <=> Pyruvate + Ammonia + Thiocysteine (R02408, EC 4.4.1.1, 4.4.1.13). Catalysed by kynurenine---oxoglutarate transaminase / cysteine-S-conjugate beta-lyase / glutamine---phenylpyruvate transaminase: Kyat; cystathionine gamma-lyase: Cth.
  O-Phospho-L-serine <=> 3-Phosphonooxypyruvate. O-Phospho-L-serine + 2-Oxoglutarate <=> 3-Phosphonooxypyruvate + L-Glutamate (R04173, EC 2.6.1.52). Catalysed by phosphoserine aminotransferase: 105567282.
  3-Phosphonooxypyruvate <=> 3-Phospho-D-glycerate. 3-Phospho-D-glycerate + NAD+ <=> 3-Phosphonooxypyruvate + NADH + H+ (R01513, EC 1.1.1.95). Catalysed by D-3-phosphoglycerate dehydrogenase / 2-oxoglutarate reductase: 105569437.
  (2R)-3-Sulfolactate <=> 3-Sulfopyruvate. (2R)-3-Sulfolactate + NAD+ <=> 3-Sulfopyruvate + NADH + H+ (R07136, EC 1.1.1.37). Catalysed by malate dehydrogenase: Mdh1 (105566268); malate dehydrogenase: Mdh2 (105567653), 105567080.

Compounds on the reference map, across all species:
S-Adenosyl-L-methionine; S-Adenosyl-L-homocysteine; Pyruvate; L-Alanine; L-Aspartate; Glutathione; Sulfate; L-Serine; L-Methionine; Sulfite; L-Cysteine; 2-Oxobutanoate; L-Homocysteine; 5'-Methylthioadenosine; 3-Phospho-D-glycerate; L-Homoserine; Hydrogen sulfide; Methanethiol; L-Aspartate 4-semialdehyde; L-Cystine; L-Cysteate; 3-Sulfino-L-alanine; D-Cysteine; Mercaptopyruvate; O-Acetyl-L-serine; O-Phospho-L-serine; O-Acetyl-L-homoserine; O-Succinyl-L-homoserine; S-Adenosylmethioninamine; 4-Methylthio-2-oxobutanoic acid; 1-Aminocyclopropane-1-carboxylate; L-Homocystine; Thiocysteine; Dehydroalanine; L-Cystathionine; (S)-2-Aminobutanoate; L-Methionine S-oxide; 4-Phospho-L-aspartate; 5-Methylthio-D-ribose; N-Formylmethionine; 3-Phosphonooxypyruvate; S-Inosyl-L-homocysteine; S-Ribosyl-L-homocysteine; S-Methyl-5-thio-D-ribose 1-phosphate; S-Methyl-5-thio-D-ribulose 1-phosphate; Nicotianamine; Aminoacyl-L-methionine; S-Glutathionyl-L-cysteine; 3-Sulfinylpyruvate; 3-Sulfopyruvate; 3-Mercaptolactate; S-Sulfo-L-cysteine; Ethylene; 3-(Methylthio)propanoate; Sulfur dioxide; 1-Deoxy-D-xylulose 5-phosphate; HSO3-; (S)-3-Sulfolactate; (2R)-3-Sulfolactate; 1,2-Dihydroxy-5-(methylthio)pent-1-en-3-one; 2,3-Diketo-5-methylthiopentyl-1-phosphate; 2-Hydroxy-3-keto-5-methylthiopentenyl-1-phosphate; N-Acyl-L-homoserine lactone; 5'-S-Methyl-5'-thioinosine; gamma-L-Glutamyl-L-2-aminobutyrate; Ophthalmate; S-Methyl-1-thio-D-xylulose 5-phosphate

This pathway is Cysteine and methionine metabolism - Vollenhovia emeryi.
KEGG pathway vem00270
Class: Metabolism > Amino acid metabolism

Cysteine and methionine are sulfur-containing amino acids. Cysteine is synthesized from serine through different pathways in different organism groups. In bacteria and plants, cysteine is converted from serine (via acetylserine) by transfer of hydrogen sulfide. In animals, methionine-derived homocysteine is used as sulfur source and its condensation product with serine (cystathionine) is converted to cysteine. Cysteine is metabolized to pyruvate in multiple routes. Methionine is an essential amino acid, which animals cannot synthesize. In bacteria and plants, methionine is synthesized from aspartate. S-Adenosylmethionine (SAM), synthesized from methionine and ATP, is a methyl group donor in many important transfer reactions including DNA methylation for regulation of gene expression. SAM may also be used to regenerate methionine in the methionine salvage pathway.

Modules complete in this genome:
  Methionine degradation (M00035)
  Cysteine biosynthesis, homocysteine + serine => cysteine (M00338)

Related pathways:
  Glycolysis / Gluconeogenesis; Alanine, aspartate and glutamate metabolism; Glycine, serine and threonine metabolism; Valine, leucine and isoleucine biosynthesis; Taurine and hypotaurine metabolism; Glutathione metabolism; Pyruvate metabolism; Propanoate metabolism; Pantothenate and CoA biosynthesis; Terpenoid backbone biosynthesis; Sulfur metabolism
